# Klebsiella pneumoniae MNCRE53

Carbohydrate-active enzymes of this genome, by CAZy family (locus or protein name [GenBank protein]).
Taxonomy ID: 573
Lineage: cellular organisms; Bacteria; Pseudomonadati; Pseudomonadota; Gammaproteobacteria; Enterobacterales; Enterobacteriaceae; Klebsiella; complex; Klebsiella pneumoniae
Glycoside Hydrolases (GH) in 70 proteins; GlycosylTransferases (GT) in 44 proteins; Polysaccharide Lyases (PL) in 1 proteins; Carbohydrate Esterases (CE) in 5 proteins; Carbohydrate-Binding Modules (CBM) in 12 proteins

GH1 (8): BTE50_21385 [APM15915.1]; BTE50_17265 [APM15178.1]; BTE50_24470 [APM16481.1]; BTE50_10570 [APM13933.1]; BTE50_24380 [APM16464.1]; BTE50_25805 [APM16734.1]; BTE50_25355 [APM16650.1]; BTE50_22710 [APM16159.1]
GH2 (2): BTE50_01250 (LacZ) [APM12215.1]; BTE50_15270 (LacZ) [APM14807.1]
GH3 (2): BTE50_21345 [APM15907.1]; BTE50_12150 [APM14222.1]
GH4 (7): BTE50_03990 [APM12726.1]; BTE50_12885 [APM14362.1]; BTE50_13635 [APM14500.1]; BTE50_15725 [APM14891.1]; BTE50_04780 [APM17653.1]; BTE50_30285 [APM17574.1]; BTE50_29900 [APM17501.1]
GH5+CBM35 (1): BTE50_24475 [APM16482.1]
GH8 (2): BTE50_29205 [APM17371.1]; BTE50_29165 [APM17364.1]
GH13 (4): BTE50_04790 [APM12874.1]; BTE50_19830 [APM15642.1]; BTE50_29475 [APM17421.1]; BTE50_16595 [APM15048.1]
GH18 (1): BTE50_12650 [APM14318.1]
GH19 (1): BTE50_22815 [APM16175.1]
GH23 (7): BTE50_03645 [APM12661.1]; BTE50_01745 [APM12330.1]; BTE50_05890 [APM17665.1]; BTE50_26155 [APM16802.1]; BTE50_13980 [APM14568.1]; BTE50_19175 (EmtA) [APM15523.1]; BTE50_23315 [APM16271.1]
GH23+CBM50+CBM50 (1): BTE50_07205 [APM13313.1]
GH24 (4): BTE50_08800 [APM13616.1]; BTE50_23755 [APM16351.1]; BTE50_10875 [APM13991.1]; BTE50_13870 [APM14547.1]
GH31 (2): BTE50_29910 [APM17503.1]; BTE50_10605 [APM13939.1]
GH32 (1): BTE50_25415 [APM17837.1]
GH33 (1): BTE50_15390 [APM14829.1]
GH36 (1): BTE50_02295 [APM12426.1]
GH37 (2): BTE50_19165 [APM15521.1]; BTE50_29095 [APM17350.1]
GH42 (1): BTE50_08335 [APM13528.1]
GH43 (1): BTE50_06590 [APM13205.1]
GH43+CBM91 (2): BTE50_05155 [APM12941.1]; BTE50_26605 [APM16884.1]
GH53 (1): BTE50_08330 [APM13527.1]
GH77 (1): BTE50_28655 [APM17267.1]
GH78 (1): BTE50_16880 [APM15104.1]
GH102 (1): BTE50_24990 [APM16582.1]
GH103 (1): BTE50_24290 [APM16446.1]
GH105 (1): BTE50_19665 [APM15612.1]
GH108 (1): BTE50_13345 [APM14449.1]
GH186 (2): BTE50_11930 (MdoG) [APM14179.1]; BTE50_17175 (MdoD) [APM15160.1]
GHnc (6): BTE50_01545 [APM12292.1]; BTE50_00970 [APM12168.1]; BTE50_26415 [APM16850.1]; BTE50_20255 [APM15711.1]; BTE50_29465 [APM17419.1]; BTE50_12105 [APM14213.1]
GT2 (13): BTE50_04060 [APM12739.1]; BTE50_21030 [APM15851.1]; BTE50_29665 [APM17459.1]; BTE50_20905 [APM15829.1]; BTE50_29175 (BcsA) [APM17365.1]; BTE50_21025 [APM15850.1]; BTE50_11935 [APM14180.1]; BTE50_20885 [APM15825.1]; BTE50_29600 [APM17446.1]; BTE50_28980 [APM17329.1]; BTE50_29225 [APM17375.1]; BTE50_29675 [APM17461.1]; BTE50_20895 [APM15827.1]
GT4 (3): BTE50_20900 [APM15828.1]; BTE50_29660 [APM17458.1]; BTE50_29655 [APM17457.1]
GT5 (1): BTE50_28710 [APM17278.1]
GT9 (5): BTE50_29650 [APM17456.1]; BTE50_29625 [APM17451.1]; BTE50_29640 [APM17454.1]; BTE50_12540 [APM14296.1]; BTE50_29620 [APM17450.1]
GT19 (1): BTE50_07050 [APM13289.1]
GT20 (1): BTE50_19680 [APM15615.1]
GT26 (1): BTE50_02800 [APM12516.1]
GT28 (1): BTE50_06485 [APM13184.1]
GT30 (1): BTE50_29670 [APM17460.1]
GT35 (2): BTE50_28660 [APM17268.1]; BTE50_28705 [APM17277.1]
GT51 (4): BTE50_06890 [APM13259.1]; BTE50_23145 [APM16239.1]; BTE50_27670 [APM17087.1]; BTE50_28555 [APM17248.1]
GT56 (1): BTE50_02790 [APM12514.1]
GT73 (1): BTE50_29630 [APM17452.1]
GT83 (1): BTE50_28965 [APM17326.1]
GT111+GT8 (1): BTE50_20915 [APM15831.1]
GT119 (2): BTE50_06480 [APM13183.1]; BTE50_09595 [APM13769.1]
GT120 (1): BTE50_02795 [APM12515.1]
GT121 (1): BTE50_29635 [APM17453.1]
GT122 (1): BTE50_20965 [APM15839.1]
GTnc (1): BTE50_20975 [APM15840.1]
PL22 (1): BTE50_25450 [APM16668.1]
CE4 (1): BTE50_16330 [APM14998.1]
CE4+GH153 (1): BTE50_04065 (PgaB) [APM17647.1]
CE8 (1): BTE50_10255 [APM13875.1]
CE9 (1): BTE50_09770 [APM13795.1]
CE11 (1): BTE50_06515 [APM13190.1]
CBM34+GH13 (1): BTE50_07880 [APM13439.1]
CBM41+CBM48+GH13 (1): BTE50_06865 [APM13255.1]
CBM48+GH13 (1): BTE50_28720 [APM17280.1]
CBM50 (4): BTE50_24655 (NlpD) [APM16517.1]; BTE50_25730 [APM16720.1]; BTE50_19575 [APM15594.1]; BTE50_15945 [APM14931.1]